Base excision repair - Komagataeibacter saccharivorans
KEGG pathway ksc03410
Organism: Komagataeibacter saccharivorans (Prokaryotes > Bacteria > Alphaproteobacteria > Komagataeibacter)
Derived from the reference map by orthology, which does not show that the pathway is active here.
Class: Genetic Information Processing > Replication and repair

Base excision repair (BER) is the predominant DNA damage repair pathway for the processing of small base lesions, derived from oxidation and alkylation damages. BER is normally defined as DNA repair initiated by lesion-specific DNA glycosylases and completed by either of the two sub-pathways: short-patch BER where only one nucleotide is replaced and long-patch BER where 2-13 nucleotides are replaced. Each sub-pathway of BER relies on the formation of protein complexes that assemble at the site of the DNA lesion and facilitate repair in a coordinated fashion. This process of complex formation appears to provide an increase in specificity and efficiency to the BER pathway, thereby facilitating the maintenance of genome integrity by preventing the accumulation of highly toxic repair intermediates.

Genes
  xthA_1 (CD178_00557): Exodeoxyribonuclease III [K01142; EC 3.1.11.2]
  xthA_2 (CD178_02246): Exodeoxyribonuclease III [K01142; EC 3.1.11.2]
  tag (CD178_02720): DNA-3-methyladenine glycosylase 1 [K01246; EC 3.2.2.20]
  ligA (CD178_02123): DNA ligase [K01972; EC 6.5.1.2]
  polA (CD178_01226): DNA polymerase I [K02335; EC 2.7.7.7]
  yfhQ (CD178_01030): putative A/G-specific adenine glycosylase YfhQ [K03575; EC 3.2.2.31]
  recJ (CD178_01552): Single-stranded-DNA-specific exonuclease RecJ [K07462; EC 3.1.-.-]
  mutM (CD178_00196): Formamidopyrimidine-DNA glycosylase [K10563; EC 3.2.2.23, 4.2.99.18]
  nth (CD178_01620): Endonuclease III [K10773; EC 3.2.2.-, 4.2.99.18]
  CD178_01398: Uracil DNA glycosylase superfamily protein [K21929; EC 3.2.2.27]
  CD178_02155: Uracil DNA glycosylase superfamily protein [K21929; EC 3.2.2.27]
